A KEGG organism pathway
Organism: Singulisphaera acidiphila (Prokaryotes > Bacteria > Planctomycetota > Singulisphaera)
Genes are placed on KEGG's reference pathway by orthology. The organism may not use every step.

Reaction sequence 1 (genes listed for only part of it):
1. CO2 + D-Ribulose 1,5-bisphosphate => 3-Phospho-D-glycerate. Reaction R00024. No gene is listed for this step.
2. 3-Phospho-D-glycerate => 3-Phospho-D-glyceroyl phosphate. ATP + 3-Phospho-D-glycerate <=> ADP + 3-Phospho-D-glyceroyl phosphate (R01512, EC 2.7.2.3). Catalysed by phosphoglycerate kinase: Sinac_3211.
3. 3-Phospho-D-glyceroyl phosphate => D-Glyceraldehyde 3-phosphate. D-Glyceraldehyde 3-phosphate + Orthophosphate + NAD+ <=> 3-Phospho-D-glyceroyl phosphate + NADH + H+ (R01061, EC 1.2.1.12). Catalysed by glyceraldehyde 3-phosphate dehydrogenase (phosphorylating): Sinac_3212.
4. D-Glyceraldehyde 3-phosphate <=> Glycerone phosphate (R01015, EC 5.3.1.1). Catalysed by triosephosphate isomerase (TIM): Sinac_1489.
5. D-Glyceraldehyde 3-phosphate + Glycerone phosphate => D-Fructose 1,6-bisphosphate. Reaction R01068. No gene is listed for this step.
6. D-Fructose 1,6-bisphosphate => D-Fructose 6-phosphate. D-Fructose 1,6-bisphosphate + H2O <=> D-Fructose 6-phosphate + Orthophosphate (R00762, EC 3.1.3.11). Catalysed by fructose-1,6-bisphosphatase III: Sinac_2514.
7. D-Fructose 6-phosphate + D-Glyceraldehyde 3-phosphate <=> D-Erythrose 4-phosphate + D-Xylulose 5-phosphate (R01067, EC 2.2.1.1). Catalysed by transketolase: Sinac_2018, Sinac_3354, Sinac_3355.
8. D-Erythrose 4-phosphate + Glycerone phosphate => Sedoheptulose 1,7-bisphosphate. Reaction R01829. No gene is listed for this step.
9. From the product of step 7: D-Erythrose 4-phosphate + D-Fructose 6-phosphate => Sedoheptulose 7-phosphate + D-Glyceraldehyde 3-phosphate. Sedoheptulose 7-phosphate + D-Glyceraldehyde 3-phosphate <=> D-Erythrose 4-phosphate + D-Fructose 6-phosphate (R08575, EC 2.2.1.2). Catalysed by transaldolase: Sinac_0959, Sinac_2022.
10. From the product of step 8: Sedoheptulose 1,7-bisphosphate => Sedoheptulose 7-phosphate. Reaction R01845. No gene is listed for this step.
11. Sedoheptulose 7-phosphate + D-Glyceraldehyde 3-phosphate <=> D-Ribose 5-phosphate + D-Xylulose 5-phosphate (R01641, EC 2.2.1.1). Catalysed by transketolase: Sinac_2018, Sinac_3354, Sinac_3355.
12. D-Ribose 5-phosphate <=> D-Ribulose 5-phosphate (R01056, EC 5.3.1.6). Catalysed by ribose 5-phosphate isomerase A: Sinac_1722; ribose 5-phosphate isomerase B: Sinac_2019.
13. From the product of step 11: D-Xylulose 5-phosphate => D-Ribulose 5-phosphate. D-Ribulose 5-phosphate <=> D-Xylulose 5-phosphate (R01529, EC 5.1.3.1). Catalysed by ribulose-phosphate 3-epimerase: Sinac_3210.
14. D-Ribulose 5-phosphate => D-Ribulose 1,5-bisphosphate. Reaction R01523. No gene is listed for this step.

Further reactions:
Oxaloacetate => (S)-Malate. (S)-Malate + NAD+ <=> Oxaloacetate + NADH + H+ (R00342, EC 1.1.1.37). Catalysed by malate dehydrogenase: Sinac_1100.
Pyruvate => Phosphoenolpyruvate. ATP + Pyruvate + Orthophosphate <=> AMP + Phosphoenolpyruvate + Diphosphate (R00206, EC 2.7.9.1). Catalysed by pyruvate, orthophosphate dikinase: Sinac_6461.
Oxaloacetate => Phosphoenolpyruvate. ATP + Oxaloacetate <=> ADP + Phosphoenolpyruvate + CO2 (R00341, EC 4.1.1.49). Catalysed by phosphoenolpyruvate carboxykinase (ATP): Sinac_6599.

The pathway described above: Carbon fixation in photosynthetic organisms - Singulisphaera acidiphila
KEGG pathway saci00710
Class: Metabolism > Energy metabolism
